Redox homeostasis > tocopherol biosynthesis > tyrosine aminotransferase
Salvia bowleyana, MapMan bin assignment (PLAZA 5.0)

Identifier: 10.6.1
Parent bin: Redox homeostasis > tocopherol biosynthesis

Genes assigned to this bin (1):
- SalBow7G3431
